Beta-alanine metabolism in Brochothrix thermosphacta DSM 20171
Subsystem of AGORA2 Brochothrix thermosphacta DSM 20171, a genome-scale metabolic model of Brochothrix thermosphacta DSM 20171, version 2.01. It holds 3 reactions and 2 genes.

reaction | equation | compartment | EC | gene rule | PMID
Aminobutyraldehyde Dehydrogenase | 4-Aminobutanal + H2O + NAD+ -> 4-Aminobutanoate + 2 H+ + NADH | cytosol | 1.2.1.-, 1.2.1.19, 1.2.1.3 | g.240107.CDS.1303 or g.240107.CDS.1873 | -
4-Aminobutyraldehyde:nad[c]+ oxidoreductase | 4-Aminobutanal + H2O + NADP+ <-> 4-Aminobutanoate + 2 H+ + NADPH | cytosol | 1.2.1.3 | g.240107.CDS.1303 | -
Beta-Aminopropion Aldehyde:NAD+ Oxidoreductase | beta-Aminopropion aldehyde + H2O + NAD+ -> beta-alanine + 2 H+ + NADH | cytosol | - | g.240107.CDS.1303 | -

Genes: g.240107.CDS.1303, g.240107.CDS.1873